Pathway: Glutathione metabolism - Kineococcus radiotolerans
KEGG pathway kra00480
Organism: Kineococcus radiotolerans (Prokaryotes > Bacteria > Actinomycetota > Kineococcus)
Derived from the reference map by orthology, which does not show that the pathway is active here.
Class: Metabolism > Metabolism of other amino acids

[Reactions]
L-Glutamate => gamma-L-Glutamyl-L-cysteine. ATP + L-Glutamate + L-Cysteine <=> ADP + Orthophosphate + gamma-L-Glutamyl-L-cysteine (R00894, EC 6.3.2.2). Catalysed by glutamate---cysteine ligase / carboxylate-amine ligase: Krad_4084.
5-Oxoproline => L-Glutamate. ATP + 5-Oxoproline + 2 H2O <=> ADP + Orthophosphate + L-Glutamate (R00251, EC 3.5.2.9). Catalysed by 5-oxoprolinase (ATP-hydrolysing) subunit A: Krad_0535.
Glutathione => Glutathione disulfide. Hydrogen peroxide + 2 Glutathione <=> Glutathione disulfide + 2 H2O (R00274, EC 1.11.1.9). Catalysed by glutathione peroxidase: Krad_1247.
Glutathione => Cys-Gly + L-Glutamate. Glutathione + H2O <=> Cys-Gly + L-Glutamate (R00494, EC 3.4.19.13). Catalysed by gamma-glutamyltranspeptidase / glutathione hydrolase: Krad_0148.
Cys-Gly => Glycine + L-Cysteine. Cys-Gly + H2O <=> L-Cysteine + Glycine (R00899, EC 3.4.11.1, 3.4.11.2). Catalysed by leucyl aminopeptidase: Krad_1149, Krad_3276; aminopeptidase N: Krad_3525.
Glutathione + L-Amino acid => (5-L-Glutamyl)-L-amino acid + Cys-Gly. Glutathione + L-Amino acid <=> Cys-Gly + (5-L-Glutamyl)-L-amino acid (R01262, EC 2.3.2.2). Catalysed by gamma-glutamyltranspeptidase / glutathione hydrolase: Krad_0148.
R-S-Glutathione => R-S-Cysteinylglycine + L-Glutamate. R-S-Glutathione + H2O <=> R-S-Cysteinylglycine + L-Glutamate (R03916, EC 2.3.2.2). Catalysed by gamma-glutamyltranspeptidase / glutathione hydrolase: Krad_0148.
R-S-Cysteinylglycine => S-Substituted L-cysteine + Glycine. R-S-Cysteinylglycine + H2O <=> S-Substituted L-cysteine + Glycine (R04951, EC 3.4.11.1, 3.4.11.2). Catalysed by leucyl aminopeptidase: Krad_1149, Krad_3276; aminopeptidase N: Krad_3525.
NADP+ => NADPH. Isocitrate + NADP+ <=> 2-Oxoglutarate + CO2 + NADPH + H+ (R00267, EC 1.1.1.42). Catalysed by isocitrate dehydrogenase: Krad_3988.
NADP+ => NADPH. 6-Phospho-D-gluconate + NADP+ <=> D-Ribulose 5-phosphate + CO2 + NADPH + H+ (R01528, EC 1.1.1.44). Catalysed by 6-phosphogluconate dehydrogenase: Krad_0003, Krad_1524.
NADP+ => NADPH. beta-D-Glucose 6-phosphate + NADP+ <=> D-Glucono-1,5-lactone 6-phosphate + NADPH + H+ (R02736, EC 1.1.1.363, 1.1.1.49). Catalysed by glucose-6-phosphate 1-dehydrogenase: Krad_0133, Krad_1200, Krad_2924.
